Inositol phosphate metabolism in Brevibacillus agri BAB 2500
Subsystem of AGORA2 Brevibacillus agri BAB 2500, a genome-scale metabolic model of Brevibacillus agri BAB 2500, version 2.01. It holds 4 reactions and 3 genes.

1. Myo-Inositol 1-Phosphatase (MI1PP), EC 3.1.3.25
   Water + 1D-myo-inositol 1-phosphate(2-) => myo-inositol + hydrogenphosphate  (cytosol)
   Genes: g.25856.CDS.2890 or g.25856.CDS.1393
   Rhea 27673; KEGG R01185; MetaNetX MNXR101570

2. inositol 2 dehydrogenase (INS2D), EC 1.1.1.18
   myo-inositol + Nicotinamide adenine dinucleotide => 2-Inosose + proton + Nicotinamide adenine dinucleotide - reduced  (cytosol)
   Genes: g.25856.CDS.5348
   MetaNetX MNXR3109

3. Myo-Inositol 3-Phosphatase (MI3PP), EC 3.1.3.25
   Water + 1D-myo-inositol 3-phosphate(2-) => myo-inositol + hydrogenphosphate  (cytosol)
   Genes: g.25856.CDS.1393 or g.25856.CDS.2890
   Rhea 30742; KEGG R01187; MetaNetX MNXR101574

4. Myo-Inositol 4-Phosphatase (MI4PP), EC 3.1.3.25
   Water + 1D-myo-inositol 4-phosphate(2-) => myo-inositol + hydrogenphosphate  (cytosol)
   Genes: g.25856.CDS.1393 or g.25856.CDS.2890
   Rhea 30738; KEGG R01186; MetaNetX MNXR101579